IMP biosynthesis via de novo pathway in Plantimonas leprariae

Class: Purine metabolism. Proteins placed by automatic annotation (unreviewed entries).

Sub-pathway: IMP from 5-formamido-1-(5-phospho-D-ribosyl)imidazole-4-carboxamide
Step 1 of 1: IMP cyclohydrolase (EC 3.5.4.10); phosphoribosylaminoimidazolecarboxamide formyltransferase (EC 2.1.2.3). Genes: purH (F6X38_13670, A0A7V7PNN9)
  IMP + H2O = 5-formamido-1-(5-phospho-D-ribosyl)imidazole-4-carboxamide [RHEA:18445]
  (6R)-10-formyltetrahydrofolate + 5-amino-1-(5-phospho-beta-D-ribosyl)imidazole-4-carboxamide = 5-formamido-1-(5-phospho-D-ribosyl)imidazole-4-carboxamide + (6S)-5,6,7,8-tetrahydrofolate [RHEA:22192]

Sub-pathway: N(1)-(5-phospho-D-ribosyl)glycinamide from 5-phospho-alpha-D-ribose 1-diphosphate
Step 1 of 2: amidophosphoribosyltransferase (EC 2.4.2.14). Genes: purF (F6X38_06495, A0A7V7PQJ2)
  5-phospho-beta-D-ribosylamine + L-glutamate + diphosphate = 5-phospho-alpha-D-ribose 1-diphosphate + L-glutamine + H2O [RHEA:14905]
Step 2 of 2: phosphoribosylamine--glycine ligase (EC 6.3.4.13). Genes: purD (F6X38_08875, A0A7V7PQ74)
  5-phospho-beta-D-ribosylamine + glycine + ATP = N(1)-(5-phospho-beta-D-ribosyl)glycinamide + ADP + phosphate + H(+) [RHEA:17453]

Sub-pathway: N(2)-formyl-N(1)-(5-phospho-D-ribosyl)glycinamide from N(1)-(5-phospho-D-ribosyl)glycinamide (10-formyl THF route)
Step 1 of 1: phosphoribosylglycinamide formyltransferase 1 (EC 2.1.2.2). Genes: purN (F6X38_06695, A0A7V7PQM2)
  N(1)-(5-phospho-beta-D-ribosyl)glycinamide + (6R)-10-formyltetrahydrofolate = N(2)-formyl-N(1)-(5-phospho-beta-D-ribosyl)glycinamide + (6S)-5,6,7,8-tetrahydrofolate + H(+) [RHEA:15053]

Sub-pathway: 5-amino-1-(5-phospho-D-ribosyl)imidazole from N(2)-formyl-N(1)-(5-phospho-D-ribosyl)glycinamide
Step 1 of 2: phosphoribosylformylglycinamidine synthase (EC 6.3.5.3). Genes: purL (F6X38_07790, A0A7V7PR07), purS (F6X38_07820, A0A7V7TXA6)
  N(2)-formyl-N(1)-(5-phospho-beta-D-ribosyl)glycinamide + L-glutamine + ATP + H2O = 2-formamido-N(1)-(5-O-phospho-beta-D-ribosyl)acetamidine + L-glutamate + ADP + phosphate + H(+) [RHEA:17129]
Step 1 of 2: phosphoribosylformylglycinamidine synthase (EC 6.3.5.3); glutaminase (EC 3.5.1.2). Genes: purQ (F6X38_07805, A0A7V7PR56)
  N(2)-formyl-N(1)-(5-phospho-beta-D-ribosyl)glycinamide + L-glutamine + ATP + H2O = 2-formamido-N(1)-(5-O-phospho-beta-D-ribosyl)acetamidine + L-glutamate + ADP + phosphate + H(+) [RHEA:17129]
  L-glutamine + H2O = L-glutamate + NH4(+) [RHEA:15889]
Step 2 of 2: phosphoribosylformylglycinamidine cyclo-ligase (EC 6.3.3.1). Genes: purM (F6X38_06700, A0A7V7PQR2)
  2-formamido-N(1)-(5-O-phospho-beta-D-ribosyl)acetamidine + ATP = 5-amino-1-(5-phospho-beta-D-ribosyl)imidazole + ADP + phosphate + H(+) [RHEA:23032]

Sub-pathway: 5-amino-1-(5-phospho-D-ribosyl)imidazole-4-carboxylate from 5-amino-1-(5-phospho-D-ribosyl)imidazole (N5-CAIR route)
Step 1 of 2: 5-(carboxyamino)imidazole ribonucleotide synthase (EC 6.3.4.18). Genes: purK (F6X38_14800, A0A7V7PMV9)
  5-amino-1-(5-phospho-beta-D-ribosyl)imidazole + hydrogencarbonate + ATP = 5-carboxyamino-1-(5-phospho-D-ribosyl)imidazole + ADP + phosphate + 2 H(+) [RHEA:19317]
Step 2 of 2: 5-(carboxyamino)imidazole ribonucleotide mutase (EC 5.4.99.18). Genes: purE (F6X38_14795, A0A7V7PMY1)
  5-carboxyamino-1-(5-phospho-D-ribosyl)imidazole + H(+) = 5-amino-1-(5-phospho-D-ribosyl)imidazole-4-carboxylate [RHEA:13193]

Sub-pathway: 5-amino-1-(5-phospho-D-ribosyl)imidazole-4-carboxamide from 5-amino-1-(5-phospho-D-ribosyl)imidazole-4-carboxylate
Step 1 of 2: phosphoribosylaminoimidazolesuccinocarboxamide synthase (EC 6.3.2.6). Genes: purC (F6X38_07825, A0A7V7PR30)
  5-amino-1-(5-phospho-D-ribosyl)imidazole-4-carboxylate + L-aspartate + ATP = (2S)-2-[5-amino-1-(5-phospho-beta-D-ribosyl)imidazole-4-carboxamido]succinate + ADP + phosphate + 2 H(+) [RHEA:22628]
Step 2 of 2: adenylosuccinate lyase (EC 4.3.2.2). Genes: F6X38_07875 (A0A7V7PR33)
  (2S)-2-[5-amino-1-(5-phospho-beta-D-ribosyl)imidazole-4-carboxamido]succinate = 5-amino-1-(5-phospho-beta-D-ribosyl)imidazole-4-carboxamide + fumarate [RHEA:23920]
  N(6)-(1,2-dicarboxyethyl)-AMP = fumarate + AMP [RHEA:16853]

Sub-pathway: formate from 10-formyl-5,6,7,8-tetrahydrofolate
Step 1 of 1: formyltetrahydrofolate deformylase (EC 3.5.1.10). Genes: purU (F6X38_01200, A0A7V7PSV9)
  (6R)-10-formyltetrahydrofolate + H2O = (6S)-5,6,7,8-tetrahydrofolate + formate + H(+) [RHEA:19833]
